superpathway of choline biosynthesis

Organism: Arabidopsis lyrata
Source: AlyrataCyc enzyme list, placed on PMN pathways by enzyme name (computationally predicted pathway/genome database)

Reactions in order:
[choline biosynthesis I]
1. H+ + L-serine => ethanolamine + CO2 (EC 4.1.1; RXN-5641)
   no enzyme is linked to this step in the database
2. ethanolamine + ATP => H+ + O-phosphoethanolamine + ADP (EC 2.7.1.82; ETHANOLAMINE-KINASE-RXN)
   enzyme: ethanolamine kinase, encoded by AL6G43400, AL4G20030, AL2G31260, AL2G34180, AL1G48590
3. S-adenosyl-L-methionine + O-phosphoethanolamine => H+ + S-adenosyl-L-homocysteine + N-methylethanolamine phosphate (EC 2.1.1.103; 2.1.1.103-RXN)
   enzyme: phosphoethanolamine N-methyltransferase, encoded by AL6G25160, AL3G31150, AL1G55250, AL2G33350, AL1G14070, AL6G15980
4. S-adenosyl-L-methionine + N-methylethanolamine phosphate => H+ + N-dimethylethanolamine phosphate + S-adenosyl-L-homocysteine (EC 2.1.1.103; RXN-5642)
   no enzyme is linked to this step in the database
5. S-adenosyl-L-methionine + N-dimethylethanolamine phosphate => H+ + phosphocholine + S-adenosyl-L-homocysteine (EC 2.1.1.103; RXN-5643)
   no enzyme is linked to this step in the database
6. phosphocholine + H2O => choline + phosphate (EC 3.1.3.75; RXN-5647; location: periplasm (sensu Gram-negative Bacteria))
   enzyme: phosphocholine phosphatase, encoded by AL1G30060
[choline biosynthesis III]
7. H+ + phosphocholine + CTP => CDP-choline + diphosphate (EC 2.7.7.15; 2.7.7.15-RXN)
   enzyme: CTP:phosphocholine cytidylyltransferase, encoded by AL4G27630, AL7G40570
8. a 1,2-diacyl-sn-glycerol + CDP-choline => a phosphatidylcholine + CMP + H+ (EC 2.7.8.2; RXN-5781)
   enzyme: diacylglycerol cholinephosphotransferase, encoded by AL5G14090, AL990U10010, AL1G25300
9. a phosphatidylcholine + H2O => a phosphatidate + choline + H+ (EC 3.1.4.4; PHOSCHOL-RXN)
   enzyme: phosphatidylcholine cholineesterase, encoded by AL6G38100, AL6G36750, AL6G46540, AL6G46552, AL3G29710, AL6G53240, AL3G22430, AL3G28400, AL3G16280, AL6G37100, AL4G28080, AL4G40380, AL1G63220, AL1G60850, AL7G15280
[choline biosynthesis II]
10. S-adenosyl-L-methionine + ethanolamine => H+ + N-monomethylethanolamine + S-adenosyl-L-homocysteine (EC 2.1.1; RXN-5761)
11. S-adenosyl-L-methionine + N-monomethylethanolamine => H+ + N-dimethylethanolamine + S-adenosyl-L-homocysteine (EC 2.1.1; RXN-5762)
12. S-adenosyl-L-methionine + N-dimethylethanolamine => H+ + choline + S-adenosyl-L-homocysteine (EC 2.1.1; RXN-5763)

Genes (32): AL6G43400, AL4G20030, AL2G31260, AL2G34180, AL1G48590, AL6G25160, AL3G31150, AL1G55250, AL2G33350, AL1G14070, AL6G15980, AL1G30060, AL4G27630, AL7G40570, AL5G14090, AL990U10010, AL1G25300, AL6G38100, AL6G36750, AL6G46540, AL6G46552, AL3G29710, AL6G53240, AL3G22430, AL3G28400, AL3G16280, AL6G37100, AL4G28080, AL4G40380, AL1G63220, AL1G60850, AL7G15280

Identifier: PWY-4762
Pathway class: Fatty Acid and Lipid Biosynthesis
Sub-pathways: choline biosynthesis III; choline biosynthesis I
Evidence in the reference record: curator inference

Summary (from the reference record of this pathway):
Summary from MetaCyc: Choline is a fundamental metabolite in plants because of its contribution to the synthesis of the membrane phospholipid phosphatidylcholine, which accounts for 40 to 60% of lipids in non-plastid plant membranes [PMID 12215503]. Choline is also a precursor for the formation of glycine betaine (glycine betaine biosynthesis III (plants)) in certain plants such as spinach, where this osmoprotectant is accumulated and confers also tolerance to salinity, drought, and other environmental stresses. In addition choline has been recognized as an essential nutrient for humans [PMID 11481443]. The choline biosynthetic pathway enables plants to decouple choline synthesis from lipid metabolism (Kennedy pathway - triacylglycerol biosynthesis) and provides them with the metabolic flexibility to adapt to environmental conditions where large and variable amounts of choline are beneficial for survival [PMID 11461929]. The first step in choline biosynthesis is the direct decarboxylation of serine to ethanolamine [PMID 11461929], which is catalyzed by a serine decarboxylase unique to plants [PMID 14634155]. Ethanolamine is widely recognized as the entrance compound to choline biosynthesis. The synthesis of choline from ethanolamine may take place at three parallel pathways, where three consecutive N-methylation steps are carried out either on free-bases, phospho-bases [PMID 10799484], phosphatidyl-bases [PMID 11481443] or a mixture of the latter. The biosynthesis of choline appears to be regulated by a feedback response of phosphocholine inhibiting its own synthesis by decreasing N-methyltransferase (PEAMT) activities involved in the pathway [PMID 10799484]. The activity of PEAMT was considerably increased when plants were exposed to salt stress [PMID 10799484] [PMID 12232019], which is consistent with the high demand for choline as osmoprotectant precursor in such plants. The release of choline from the different pathway levels is species-specific. Phosphocholine can either be directly dephosphorylated to release choline as observed in spinach [PMID 12232019] or incorporated into phosphatidylcholine with the subsequent release of choline, as in tobacco [PMID 10806254].
